Vesicle trafficking > post-Golgi trafficking > clathrin coated vesicle (CCV) machinery > AP-3 cargo adaptor complex > medium subunit mu (AP3M)
Capsicum annuum, MapMan bin assignment (PLAZA 5.0)

Identifier: 22.3.1.4.3
Parent bin: Vesicle trafficking > post-Golgi trafficking > clathrin coated vesicle (CCV) machinery > AP-3 cargo adaptor complex

Genes assigned to this bin (1):
- CAN.G1076.43
